Organism: Dictyoglomus thermophilum H-6-12 ATCC 35947, genome GCF_000020965.1 (Other_Bacteria); 4 of 12 orthologous groups of one pathway present.

- RlmH, 23S rRNA pseudoU1915 N3-methylase RlmH (COG1576; EC 2.1.1.177): DICTH_RS05725 (WP_012547894.1, 153 aa)
  pseudouridine(1915) in 23S rRNA + S-adenosyl-L-methionine = N(3)-methylpseudouridine(1915) in 23S rRNA + S-adenosyl-L-homocysteine + H(+)
- RlmK, 23S rRNA G2069 N7-methylase RlmK or C1962 C5-methylase RlmI (COG1092; EC 2.1.1.264): DICTH_RS00390 (WP_012548788.1, 395 aa)
  guanosine(2069) in 23S rRNA + S-adenosyl-L-methionine = N(2)-methylguanosine(2069) in 23S rRNA + S-adenosyl-L-homocysteine + H(+)
- RlmN, 23S rRNA A2503 and tRNA A37 adenine C2-methylase RlmN (COG0820; EC 2.1.1.192): DICTH_RS06420 (WP_012547630.1, 348 aa)
  (1) adenosine(2503) in 23S rRNA + 2 reduced [2Fe-2S]-[ferredoxin] + 2 S-adenosyl-L-methionine = 2-methyladenosine(2503) in 23S rRNA + 5'-deoxyadenosine + L-methionine + 2 oxidized [2Fe-2S]-[ferredoxin] + S-adenosyl-L-homocysteine. (2) adenosine(37) in tRNA + 2 reduced [2Fe-2S]-[ferredoxin] + 2 S-adenosyl-L-methionine = 2-methyladenosine(37) in tRNA + 5'-deoxyadenosine + L-methionine + 2 oxidized [2Fe-2S]-[ferredoxin] + S-adenosyl-L-homocysteine
- RluA, 23S rRNA- or tRNA-specific pseudouridine synthase RluA (COG0564; EC 5.4.99.28;EC 5.4.99.29): DICTH_RS00410 (WP_012547200.1, 226 aa), DICTH_RS08240 (WP_012547183.1, 303 aa)
  uridine(32) in tRNA = pseudouridine(32) in tRNA; uridine(746) in 23S rRNA = pseudouridine(746) in 23S rRNA
Not found in this genome: RlmE (COG0293), RlmF (COG3129), RlmJ (COG2961), RlmL (COG0116), RlmM (COG2933), RlhA (COG0826), MrnC (COG1939), YhaM (COG3481)

Pathway or system: 23S rRNA modification.
